Organism: Pseudogulbenkiania NH8B, genome GCF_000283535.1 (Betaproteobacteria); 13 of 21 orthologous groups of one pathway present.

- SUI1, Translation initiation factor 1 (eIF-1/SUI1) (COG0023): NH8B_RS11015 (WP_232503449.1, 153 aa)
- TufA, Translation elongation factor EF-Tu, a GTPase (COG0050): NH8B_RS01660 (WP_008955879.1, 396 aa)
- Pth, Peptidyl-tRNA hydrolase (COG0193; EC 3.1.1.29): NH8B_RS17340 (WP_008952425.1, 194 aa)
- PrfA, Protein chain release factor RF1 (COG0216): NH8B_RS00140 (WP_014085504.1, 358 aa)
- Efp, Translation elongation factor P (EF-P)/translation initiation factor 5A (eIF-5A) (COG0231): NH8B_RS15590 (WP_008955025.1, 187 aa)
- Tsf, Translation elongation factor EF-Ts (COG0264): NH8B_RS12420 (WP_008953642.1, 289 aa)
- InfC, Translation initiation factor IF-3 (COG0290): NH8B_RS06310 (WP_008955136.1, 174 aa)
- InfA, Translation initiation factor IF-1 (COG0361): NH8B_RS01845 (WP_008955657.1, 72 aa)
- FusA, Translation elongation factor EF-G, a GTPase (COG0480): NH8B_RS01725 (WP_041703223.1, 699 aa), NH8B_RS16080 (WP_014088210.1, 707 aa), NH8B_RS17735 (WP_014088478.1, 681 aa)
- InfB, Translation initiation factor IF-2, a GTPase (COG0532): NH8B_RS13820 (WP_014087853.1, 953 aa)
- PrfB, Protein chain release factor PrfB (COG1186): NH8B_RS04860 (WP_148283018.1, 367 aa), NH8B_RS12935 (WP_008953553.1, 135 aa)
- SelB, Selenocysteine-specific translation elongation factor SelB (COG3276): NH8B_RS10635 (WP_014087292.1, 631 aa)
- PrfC, Peptide chain release factor RF-3 (COG4108): NH8B_RS11535 (WP_014087460.1, 536 aa)
Not found in this genome: SUI2 (COG1093), GCD2 (COG1184), eRF1 (COG1503), GCD7 (COG1601), TIF6 (COG1976), EFB1 (COG2092), TEF1 (COG5256), GCD11 (COG5257)

Pathway or system: Translation factors.
